EMBL GEMs Pseudooctadecabacter jejudonensis CECT 8397: Methionine Metabolism
Organism: Pseudooctadecabacter jejudonensis CECT 8397
16 reactions and 14 genes.
The model file names no subsystems; reactions are grouped by the subsystem or pathway that their identifiers have in BiGG, VMH, KEGG or MetaCyc, so a group may be only a fragment of its pathway.

1. Homoserine O trans acetylase (HSERTA), EC 2.3.1.31
   Acetyl-CoA + L-Homoserine <=> CoA + O Acetyl L homoserine  (cytosol)
   Genes: WP_085862824.1 or WP_085863198.1

2. O acetylhomoserine  thiol  lyase (AHSERL2), EC 2.5.1.49
   Hydrogen sulfide + O Acetyl L homoserine => Acetate + H+ + L-Homocysteine  (cytosol)
   Genes: WP_085863198.1

3. Adenosylhomocysteinase (AHCi), EC 3.3.1.1
   S-Adenosyl-L-homocysteine + H2O <=> Adenosine + L-Homocysteine  (cytosol)
   Genes: WP_085864016.1 or WP_085864260.1

4. Homocysteine S-methyltransferase (HCYSMT), EC 2.1.1.10
   S-Adenosyl-L-methionine + L-Homocysteine => S-Adenosyl-L-homocysteine + H+ + L-Methionine  (cytosol)
   Genes: WP_085864205.1

5. Cytosine 5 methyltransferase (CYTOM), EC 2.1.1.37
   S-Adenosyl-L-methionine + Cytosine <=> S-Adenosyl-L-homocysteine + H+ + 5-Methylcytosine  (cytosol)

6. Methionine adenosyltransferase (METAT), EC 2.5.1.6
   ATP + H2O + L-Methionine => S-Adenosyl-L-methionine + Phosphate + Diphosphate  (cytosol)
   Genes: WP_085864735.1

7. Methionine g lyase (METGL), EC 4.4.1.11
   H2O + L-Methionine => 2-Oxobutanoate + Ammonium + Methanethiol  (cytosol)
   Genes: WP_085862859.1

8. Methionine oxidation (spontaneous) (METOX1s)
   Hydrogen peroxide + L-Methionine => H2O + L-Methionine Sulfoxide  (cytosol)
   Genes: none (spontaneous)

9. L-methionine-S-oxide reductase (METSOXR1), EC 1.8.4.14
   L-Methionine Sulfoxide + Reduced thioredoxin => H2O + L-Methionine + Oxidized thioredoxin  (cytosol)
   Genes: WP_085863949.1 or WP_085863950.1

10. Methionine oxidation 2 (spontaneous) (METOX2s)
   Hydrogen peroxide + L-Methionine => H2O + L-methionine-R-sulfoxide  (cytosol)
   Genes: none (spontaneous)

11. L-methionine-R-sulfoxide reductase (METSOXR2), EC 1.8.4.14
   L-methionine-R-sulfoxide + Reduced thioredoxin => H2O + L-Methionine + Oxidized thioredoxin  (cytosol)
   Genes: WP_085863136.1 or WP_085863949.1 or (WP_085863136.1 and WP_085864028.1) or (WP_085863136.1 and WP_085864187.1)

12. Methionine synthase (METS), EC 2.1.1.13
   5-Methyltetrahydrofolate + L-Homocysteine => H+ + L-Methionine + 5,6,7,8-Tetrahydrofolate  (cytosol)
   Genes: WP_085862922.1

13. Homoserine O-succinyltransferase (HSST), EC 2.3.1.46
   L-Homoserine + Succinyl-CoA => CoA + O-Succinyl-L-homoserine  (cytosol)
   Genes: WP_085862824.1

14. O-succinylhomoserine lyase (L-cysteine) (SHSL1), EC 2.5.1.48
   L-Cysteine + O-Succinyl-L-homoserine => L-Cystathionine + H+ + Succinate  (cytosol)
   Genes: WP_085863198.1

15. Cystathionine b-lyase (CYSTL), EC 4.4.1.8
   L-Cystathionine + H2O => L-Homocysteine + Ammonium + Pyruvate  (cytosol)
   Genes: WP_085862859.1 or WP_085863198.1 or WP_085863746.1

16. O-succinylhomoserine lyase (H2S) (SHSL2r), EC 2.5.1.48
   Hydrogen sulfide + O-Succinyl-L-homoserine => H+ + L-Homocysteine + Succinate  (cytosol)
   Genes: WP_085863198.1